Organism: Bos taurus

Inferred computationally, by protein orthology, from the curated human pathway; names of forms and residue numbers follow that pathway's proteins.

Steps (the source gives no order):

1. GSTM4 dimer transfers GSH to 13(S),14(S)-epoxy-DHA to form MCTR1
Inputs: 13(S),14(S)-epoxy-DHA + GSH
Outputs: MCTR1
Compartment: cytosol
Catalyst: GSTM4 dimer, glutathione transferase activity (EC 2.5.1.18)
Where:
  13(S),14(S)-epoxy-DHA = (13S,14S)-epoxy-(4Z,7Z,9E,11E,16Z,19Z)-docosahexaenoate
  GSH = glutathionate(1-)
  MCTR1 = (13R)-S-glutathionyl-(14S)-hydroxy-(4Z,7Z,9E,11E,16Z,19Z)-docosahexaenoate(2-)
  GSTM4 dimer = complex of 2 LOC327709(1-218)
Evidence (PubMed): 26881986, 25324525, 27791009
Follows, from another pathway: ALOX12:Fe2+ dehydrogenates 14(S)-Hp-DHA to 13(S),14(S)-epoxy-DHA

2. LTC4S trimer transfers GSH to 13(S),14(S)-epoxy-DHA to form MCTR1
Inputs: 13(S),14(S)-epoxy-DHA + GSH
Outputs: MCTR1
Compartment: cytosol
Catalyst: LTC4S trimer [endoplasmic reticulum membrane], glutathione transferase activity (EC 2.5.1.18)
Where:
  LTC4S trimer = complex of 3 LTC4S
Evidence (PubMed): 26881986, 25324525, 27791009

Genes (2): LOC327709, LTC4S

Pathway: Biosynthesis of maresin conjugates in tissue regeneration (MCTR)
Reactome R-BTA-9026762; GO: long-chain fatty acid biosynthetic process (GO:0042759)

Part of: Biosynthesis of DHA-derived sulfido conjugates

Evidence (PubMed): 28802833, 27791009